One subsystem of AGORA2 Obesumbacterium proteus DSM 2777, a genome-scale metabolic model of Obesumbacterium proteus DSM 2777, version 2.01: 25 reactions and 22 genes.
Reactions are grouped by the subsystem they have in other AGORA2 strains.

1. (R)-2,3-Dihydroxy-3-methylpentanoate:NADP+ oxidoreductase, EC 1.1.1.86
   (R)-2,3-Dihydroxy-3-methylpentanoate + Nicotinamide adenine dinucleotide phosphate ⇌ (R)-3-Hydroxy-3-methyl-2-oxopentanoate + proton + Nicotinamide adenine dinucleotide phosphate - reduced  (cytoplasm)
   Genes: DSM2777_RS02370
   MetaNetX MNXR83171

2. (S)-2-Aceto-2-hydroxybutanoate isomerase, EC 1.1.1.86, 5.4.99.3
   (S)-2-Aceto-2-hydroxybutanoate ⇌ (R)-3-Hydroxy-3-methyl-2-oxopentanoate  (cytoplasm)
   Genes: DSM2777_RS02370
   MetaNetX MNXR76597

3. acyl-CoA dehydrogenase (Isobutiryl-CoA), EC 1.3.8.1
   2 isobutyryl-CoA(4-) + O2 → 2 2-Methylprop-2-enoyl-CoA + 2 Water  (cytoplasm)
   Genes: DSM2777_RS07990
   MetaNetX MNXR428

4. dihydroxy-acid dehydratase (2,3-dihydroxy-3-methylbutanoate), EC 4.2.1.9
   (R)-2,3-Dihydroxy-3-methylbutanoate → 3-methyl-2-oxobutanoate + Water  (cytoplasm)
   Genes: DSM2777_RS05590 or DSM2777_RS02385
   MetaNetX MNXR68691

5. 3-methyl-2-oxobutanoate synthase, EC 2.3.3.13, 4.1.3.12
   3-Carboxy-3-hydroxy-4-methylpentanoate + Coenzyme A + proton ⇌ 3-methyl-2-oxobutanoate + Acetyl-CoA + Water  (cytoplasm)
   Genes: DSM2777_RS07140
   MetaNetX MNXR3135

6. Valine Transaminase, EC 2.6.1.42, 2.6.1.6
   2-Oxoglutarate + L-valine ⇌ 3-methyl-2-oxobutanoate + L-glutamate  (cytoplasm)
   Genes: DSM2777_RS02390
   KEGG R01214; MetaNetX MNXR96230

7. Valine-pyruvate aminotransferase, reversible, EC 2.6.1.66
   Pyruvate + L-valine ⇌ 3-methyl-2-oxobutanoate + L-alanine  (cytoplasm)
   Genes: DSM2777_RS02760
   MetaNetX MNXR5342

8. Isoleucine Transaminase, EC 2.6.1.42
   2-Oxoglutarate + L-isoleucine ⇌ 3-methyl-2-oxopentanoate + L-glutamate  (cytoplasm)
   Genes: DSM2777_RS02390
   Rhea 24804; KEGG R02199; MetaNetX MNXR96228

9. 2-oxoisovalerate dehydrogenase (acylating; 3-methyl-2-oxopentanoate), EC 1.2.1.25
   3-methyl-2-oxopentanoate + Coenzyme A + Nicotinamide adenine dinucleotide → 2-methylbutanoyl-CoA(4-) + Carbon dioxide + Nicotinamide adenine dinucleotide - reduced  (cytoplasm)
   MetaNetX MNXR79602

10. (S)-2-methylbutanoyl-CoA:oxygen 2,3-oxidoreductase, EC 1.3.8.1
   2 2-methylbutanoyl-CoA(4-) + O2 → 2 2-methylcrotonoyl-CoA(4-) + 2 Water  (cytoplasm)
   Genes: DSM2777_RS07990
   MetaNetX MNXR79601

11. Leucine Transaminase, EC 2.6.1.42, 2.6.1.6, 2.6.1.67
   2-Oxoglutarate + L-leucine ⇌ 4-methyl-2-oxopentanoate + L-glutamate  (cytoplasm)
   Genes: DSM2777_RS02390
   Rhea 18324; KEGG R01090; MetaNetX MNXR96229

12. 2-oxoisovalerate dehydrogenase (acylating; 4-methyl-2-oxopentaoate), EC 1.2.1.25
   4-methyl-2-oxopentanoate + Coenzyme A + Nicotinamide adenine dinucleotide ⇌ Carbon dioxide + Isovaleryl-CoA + Nicotinamide adenine dinucleotide - reduced  (cytoplasm)
   MetaNetX MNXR3955

13. Dihydroxy-acid dehydratase (2,3-dihydroxy-3-methylpentanoate), EC 4.2.1.9
   (R)-2,3-Dihydroxy-3-methylpentanoate → 3-methyl-2-oxopentanoate + Water  (cytoplasm)
   Genes: DSM2777_RS05590 or DSM2777_RS02385
   MetaNetX MNXR79704

14. 3 hydroxyisobutyrate dehydrogenase, EC 1.1.1.31
   3-hydroxy-2-methylpropanoate + Nicotinamide adenine dinucleotide → 2-methyl-3-oxopropanoate + proton + Nicotinamide adenine dinucleotide - reduced  (cytoplasm)
   Genes: DSM2777_RS01870 or DSM2777_RS18400
   MetaNetX MNXR2960

15. 3-isopropylmalate dehydrogenase (EC 1.1.1.85)
   3-Carboxy-2-hydroxy-4-methylpentanoate + Nicotinamide adenine dinucleotide ⇌ 3-Carboxy-4-methyl-2-oxopentanoate + proton + Nicotinamide adenine dinucleotide - reduced  (cytoplasm)
   Genes: DSM2777_RS07135
   MetaNetX MNXR3132

16. 3-isopropylmalate dehydratase, EC 4.2.1.33
   3-Carboxy-2-hydroxy-4-methylpentanoate ⇌ 2-Isopropylmaleate + Water  (cytoplasm)
   Genes: DSM2777_RS07125 or DSM2777_RS07130 or (DSM2777_RS07125 and DSM2777_RS07130)
   MetaNetX MNXR3134

17. 2-isopropylmalate hydratase, EC 4.2.1.33
   2-Isopropylmaleate + Water ⇌ 3-Carboxy-3-hydroxy-4-methylpentanoate  (cytoplasm)
   Genes: DSM2777_RS07125 or DSM2777_RS07130 or (DSM2777_RS07125 and DSM2777_RS07130)
   MetaNetX MNXR3133

18. ketol-acid reductoisomerase (2,3-dihydroxy-3-methylbutanoate), EC 1.1.1.86
   (R)-2,3-Dihydroxy-3-methylbutanoate + Nicotinamide adenine dinucleotide phosphate ⇌ (S)-2-Acetolactate + proton + Nicotinamide adenine dinucleotide phosphate - reduced  (cytoplasm)
   Genes: DSM2777_RS02370
   MetaNetX MNXR69294

19. 2-Acetolactate pyruvate-lyase (carboxylating), EC 2.2.1.6
   (S)-2-Acetolactate + Thiamine diphosphate ⇌ Hydroxy ethyl Thiamin diphosphate + Pyruvate  (cytoplasm)
   Genes: ((DSM2777_RS07155 or DSM2777_RS02400) and (DSM2777_RS07160 or DSM2777_RS02395)) or DSM2777_RS21765
   MetaNetX MNXR70454

20. (S)-2-Aceto-2-hydroxybutanoate pyruvate-lyase (carboxylating), EC 2.2.1.6
   2-Oxobutanoate + Hydroxy ethyl Thiamin diphosphate ⇌ (S)-2-Aceto-2-hydroxybutanoate + Thiamine diphosphate  (cytoplasm)
   Genes: (DSM2777_RS07160 or DSM2777_RS02395) and (DSM2777_RS02400 or DSM2777_RS07155)
   MetaNetX MNXR79679

21. pyruvatethiamin diphosphate acetaldehydetransferase, EC 2.2.1.6
   proton + Pyruvate + Thiamine diphosphate → Carbon dioxide + Hydroxy ethyl Thiamin diphosphate  (cytoplasm)
   Genes: DSM2777_RS12635 or ((DSM2777_RS02400 or DSM2777_RS07155) and (DSM2777_RS07160 or DSM2777_RS02395)) or DSM2777_RS21765 or DSM2777_RS07355
   MetaNetX MNXR73600

22. Lipoamide synthase, EC 1.2.4.1
   S-Acetyldihydrolipoamide + Thiamine diphosphate → Hydroxy ethyl Thiamin diphosphate + lipoamide  (cytoplasm)
   Genes: DSM2777_RS07355
   MetaNetX MNXR79609

23. (S)-2-Acetolactate isomerase, EC 5.4.99.3, 1.1.1.86
   (S)-2-Acetolactate ⇌ 2-Oxo-3-hydroxyisovalerate  (cytoplasm)
   Genes: DSM2777_RS02370
   MetaNetX MNXR74397

24. ketol-acid reductoisomerase (2,3-dihydroxy-3-methylbutanoate), EC 1.1.1.86
   (R)-2,3-Dihydroxy-3-methylbutanoate + Nicotinamide adenine dinucleotide phosphate ⇌ 2-Oxo-3-hydroxyisovalerate + proton + Nicotinamide adenine dinucleotide phosphate - reduced  (cytoplasm)
   Genes: DSM2777_RS02370
   MetaNetX MNXR74267

25. 2-Methylacetyl-CoA thiolase, EC 2.3.1.16
   2-methylacetoacetyl-CoA(4-) + Coenzyme A → Acetyl-CoA + Propanoyl-CoA  (cytoplasm)
   Genes: DSM2777_RS20480 or DSM2777_RS01875 or DSM2777_RS18405
   MetaNetX MNXR342

Subsystem: Valine, leucine, and isoleucine metabolism